Organism: Erysipelothrix piscisicarius. Proteins placed by automatic annotation (unreviewed entries).

Member: D-alanine--D-alanine ligase (EC 6.3.2.4). Genes: ddl (EEI45_06745, A0A3S8RND4)
  2 D-alanine + ATP = D-alanyl-D-alanine + ADP + phosphate + H(+) [RHEA:11224]
Member: UDP-N-acetylmuramate dehydrogenase (EC 1.3.1.98). Genes: murB (EEI45_07175, A0A3S8RNT3)
  UDP-N-acetyl-alpha-D-muramate + NADP(+) = UDP-N-acetyl-3-O-(1-carboxyvinyl)-alpha-D-glucosamine + NADPH + H(+) [RHEA:12248]
Member: UDP-N-acetylmuramoyl-L-alanine--D-glutamate ligase (EC 6.3.2.9). Genes: murD (EEI45_07140, A0A3S8RNZ7)
  UDP-N-acetyl-alpha-D-muramoyl-L-alanine + D-glutamate + ATP = UDP-N-acetyl-alpha-D-muramoyl-L-alanyl-D-glutamate + ADP + phosphate + H(+) [RHEA:16429]
Member: UDP-N-acetylglucosamine 1-carboxyvinyltransferase (EC 2.5.1.7). Genes: murA (EEI45_02055, A0A3Q8S6V7)
  phosphoenolpyruvate + UDP-N-acetyl-alpha-D-glucosamine = UDP-N-acetyl-3-O-(1-carboxyvinyl)-alpha-D-glucosamine + phosphate [RHEA:18681]
Member: UDP-N-acetylmuramate--L-alanine ligase (EC 6.3.2.8). Genes: murC (EEI45_07010, A0A3Q8S7X5)
  UDP-N-acetyl-alpha-D-muramate + L-alanine + ATP = UDP-N-acetyl-alpha-D-muramoyl-L-alanine + ADP + phosphate + H(+) [RHEA:23372]
Member: UDP-N-acetylmuramoyl-tripeptide--D-alanyl-D-alanine ligase (EC 6.3.2.10). Genes: murF (EEI45_06750, A0A3Q8S7U2)
  D-alanyl-D-alanine + UDP-N-acetyl-alpha-D-muramoyl-L-alanyl-gamma-D-glutamyl-meso-2,6-diaminopimelate + ATP = UDP-N-acetyl-alpha-D-muramoyl-L-alanyl-gamma-D-glutamyl-meso-2,6-diaminopimeloyl-D-alanyl-D-alanine + ADP + phosphate + H(+) [RHEA:28374]
Member: phospho-N-acetylmuramoyl-pentapeptide-transferase (EC 2.7.8.13). Genes: mraY (EEI45_07145, A0A3Q8S325)
  UDP-N-acetyl-alpha-D-muramoyl-L-alanyl-gamma-D-glutamyl-meso-2,6-diaminopimeloyl-D-alanyl-D-alanine + di-trans,octa-cis-undecaprenyl phosphate = di-trans,octa-cis-undecaprenyl diphospho-N-acetyl-alpha-D-muramoyl-L-alanyl-D-glutamyl-meso-2,6-diaminopimeloyl-D-alanyl-D-alanine + UMP [RHEA:28386]
Member: undecaprenyldiphospho-muramoylpentapeptide beta-N-acetylglucosaminyltransferase (EC 2.4.1.227). Genes: murG (EEI45_05625, A0A3Q8S7L9)
  di-trans,octa-cis-undecaprenyl diphospho-N-acetyl-alpha-D-muramoyl-L-alanyl-D-glutamyl-meso-2,6-diaminopimeloyl-D-alanyl-D-alanine + UDP-N-acetyl-alpha-D-glucosamine = di-trans,octa-cis-undecaprenyl diphospho-[N-acetyl-alpha-D-glucosaminyl-(1->4)]-N-acetyl-alpha-D-muramoyl-L-alanyl-D-glutamyl-meso-2,6-diaminopimeloyl-D-alanyl-D-alanine + UDP + H(+) [RHEA:31227]
Other members. Genes: murJ (EEI45_03425, A0A3Q8S2L3), EEI45_06835 (A0A3Q8S7V0), murJ (EEI45_04560, A0A3S8RMG7), murE (EEI45_05225, A0A3S8RMW3)

Pathway: peptidoglycan biosynthesis (cell wall biogenesis) in Erysipelothrix piscisicarius.
